Protein biosynthesis > ribosome biogenesis > small ribosomal subunit (SSU) > SSU proteome > component RPS27a
Oryza alta, MapMan bin assignment (PLAZA 5.0)

Identifier: 17.1.3.1.29
Parent bin: Protein biosynthesis > ribosome biogenesis > small ribosomal subunit (SSU) > SSU proteome

Genes assigned to this bin (4):
- GWHGAZTO002402
- GWHGAZTO054810
- GWHGAZTO081896
- GWHGAZTO032864
